# Viral life cycle - HIV-1 - Agrilus planipennis (emerald ash borer)
KEGG pathway apln03250
Organism: Agrilus planipennis (emerald ash borer) (Eukaryotes > Animals > Insects > Coleoptera)
The steps and any description are KEGG's general ones. This genome's genes are matched to them by orthology.
Class: Genetic Information Processing > Information processing in viruses

Interactions and regulation (reference wiring, genes placed by orthology):
- Key: -> activation, -| inhibition, => induced expression, =| repressed expression, --- binding, -+- dissociation, ..> indirect effect, -/- lost interaction, ... state change.
- Hrs --- TSG101
- 108743761 [PPIA] --- 108744802 [TRPO3]
- 108744802 [TRPO3] --- Cpsf6
- Cpsf6 --- 108744802 [TRPO3]
- 108744802 [TRPO3] --- 108743761 [PPIA]
- Ran --- 108743411 [XPO1]/108743412 [XPO1]
- Cdk9 phosphorylates Nelf-A/TH1/Nelf-E and spt4/Spt5

Genes:
- BicD (108738579): protein bicaudal D [K18739]
- Jasper (108736946): hepatoma-derived growth factor-related protein 2 [K25057]
- 108744199: putative peptidyl-prolyl cis-trans isomerase dodo [K09578; EC 5.2.1.8]
- Snr1 (108736759): SWI/SNF-related matrix-associated actin-dependent regulator of chromatin subfamily B member 1 isoform X1 [K11648]
- 108743761: peptidyl-prolyl cis-trans isomerase [K03767; EC 5.2.1.8]
- Cpsf6 (108736372): cleavage and polyadenylation specificity factor subunit CG7185 isoform X1 [K14398]
- 108744802: transportin-3 [K15436]
- 108738990: E3 SUMO-protein ligase RanBP2 [K12172; EC 2.3.2.-]
- 112906039: nuclear pore complex protein Nup153-like [K14296]
- 108733671: nuclear pore complex protein Nup153 isoform X1 [K14296]
- nej (108740623): CREB-binding protein isoform X1 [K04498; EC 2.3.1.48]
- 108732904: LOW QUALITY PROTEIN: histone acetyltransferase KAT2A [K06062; EC 2.3.1.48]
- Cdk9 (108740844): cyclin-dependent kinase 9 [K02211; EC 2.7.11.22, 2.7.11.23]
- 108734449: LOW QUALITY PROTEIN: cyclin-T2 [K15188]
- Su(Tpl) (108741636): RNA polymerase II elongation factor Ell isoform X1 [K15183]
- ear (108735672): protein ENL [K15187]
- Nelf-A (108733103): negative elongation factor A isoform X1 [K15179]
- TH1 (108741054): negative elongation factor D [K15181]
- Nelf-E (108736286): negative elongation factor E [K15182]
- spt4 (108740779): transcription elongation factor SPT4-A [K15171]
- Spt5 (108743356): transcription elongation factor SPT5 [K15172]
- 108743411: uncharacterized protein LOC108743411 [K14290]
- 108743412: exportin-1 [K14290]
- Ran (108737653): GTP-binding nuclear protein Ran [K07936]
- Fur2 (108741866): furin-like protease 2 [K01349; EC 3.4.21.75]
- 108739285: furin-like protease 1 isoform X1 [K01349; EC 3.4.21.75]
- Hrs (108736167): hepatocyte growth factor-regulated tyrosine kinase substrate [K12182]
- TSG101 (108734069): tumor susceptibility gene 101 protein isoform X1 [K12183]
- Vps20 (108732651): charged multivesicular body protein 6-A [K12195]
- shrb (108738885): charged multivesicular body protein 4c [K12194]
- ALiX (108741087): programmed cell death 6-interacting protein [K12200]
- 108736430: vacuolar protein sorting-associated protein 4 [K12196]
- Vps4 (108744212): vacuolar protein sorting-associated protein 4B [K12196]
